# beta-Lactam resistance - Fusobacterium necrophorum subsp. funduliforme
KEGG pathway fnf01501
Organism: Fusobacterium necrophorum subsp. funduliforme (Prokaryotes > Bacteria > Fusobacteriota > Fusobacterium)
Genes are placed on KEGG's reference pathway by orthology. The organism may not use every step.
Class: Human Diseases > Drug resistance: antimicrobial

The beta-lactam antibiotics are the most widely used group of antibiotics, which exert their effect by interfering with the structural crosslinking of peptidoglycans in bacterial cell walls. Over the past decades, a rapid increase in the number of beta-lactam-resistant clinical isolates is observed. Bacterial resistance to beta-lactam antibiotics can be achieved by any of the following strategies: producing inactivating enzymes called beta-lactamases, altering the beta-lactam targets of penicillin-binding proteins (PBPs), reducing transport of beta-lactams into the periplasmic space via changes in porins, and using the mechanisms for exclusion of beta-lactams by way of efflux pumps. Resistance may result from intrinsic properties of organisms, through gene mutations, and through plasmid- and transposon-specified genes.

Interactions and regulation (reference wiring, genes placed by orthology)
Key: -> activation, -| inhibition, => induced expression, =| repressed expression, --- binding, -+- dissociation, ..> indirect effect, -/- lost interaction, ... state change.
beta-Lactam antibiotics -| BSQ88_04670 [mrcA]; mrdA; the complex of BSQ88_04795 [acrB]/BSQ88_05765 [acrB] + BSQ88_04790 [acrA]/BSQ88_05770 [acrA] + BSQ88_05775 [tolC]

Genes
BSQ88_04790: efflux RND transporter periplasmic adaptor subunit [K03585]
BSQ88_05770: efflux RND transporter periplasmic adaptor subunit [K03585]
BSQ88_04795: efflux RND transporter permease subunit [K18138]
BSQ88_05765: efflux RND transporter permease subunit [K18138]
BSQ88_05775: TolC family protein [K12340]
BSQ88_04670: penicillin-binding protein [K05366; EC 2.4.99.28, 3.4.16.4]
mrdA (BSQ88_08745): penicillin-binding protein 2 [K05515; EC 3.4.16.4]
